Organism: Ovis aries

Ligands in cell-cell communication lists:
1. APP (Amyloid-beta precursor protein (Fragment)): listed by ConnectomeDB2025; inferred from the human pair; PMID 8751438
2. ENSOARG00020000744: listed by ConnectomeDB2025; inferred from the human pair; PMID 28504650
3. ENSOARG00020000917: listed by ConnectomeDB2025; inferred from the human pair; PMID 29444082
4. HMGB1: listed by ConnectomeDB2025; inferred from the human pair; PMID 7592757
5. ITGB2 (Integrin beta-2): listed by ConnectomeDB2025; inferred from the human pair; PMID 14623906
6. S100A4: listed by ConnectomeDB2025; inferred from the human pair; PMID 16948116
7. S100A8: listed by ConnectomeDB2025; inferred from the human pair; PMID 28504650
8. S100B: listed by ConnectomeDB2025; inferred from the human pair; PMID 23729438, 25945582

Receptor: AGER